16bestgem Nannochloropsis gaditana: 1D-myo-inositol hexakisphosphate biosynthesis V (from Ins(1,3,4)P3)
Organism: Microchloropsis gaditana
5 reactions and 6 genes.

1. ATP:1D-myo-inositol-1,3,4-trisphosphate 6-phosphotransferase (2.7.1.133-RXN)
   D-myo-inositol (1,3,4)-trisphosphate + ATP → H+ + D-myo-inositol (1,3,4,6)-tetrakisphosphate + ADP  (cytosol)
   Genes: (Naga_100174g1) or (Naga_101460g1) or (Naga_100035g28)

2. ATP:1D-myo-inositol-1,3,4,6-tetrakisphosphate 5-phosphotransferase (2.7.1.140-RXN)
   D-myo-inositol (1,3,4,6)-tetrakisphosphate + ATP → H+ + D-myo-inositol 1,3,4,5,6-pentakisphosphate + ADP  (cytosol)
   Genes: Naga_100064g19

3. ATP:1D-myo-inositol 1,3,4,5,6-pentakisphosphate 2-phosphotransferase (RXN-7163)
   ATP + D-myo-inositol 1,3,4,5,6-pentakisphosphate → ADP + phytate + H+  (cytosol)
   Genes: (Naga_101081g2) or (Naga_100218g7)

4. ATP:1D-myo-inositol-1,3,4-trisphosphate 5-phosphotransferase (2.7.1.139-RXN)
   D-myo-inositol (1,3,4)-trisphosphate + ATP ⇌ H+ + D-myo-inositol (1,3,4,5)-tetrakisphosphate + ADP  (cytosol)
   Genes: (Naga_100174g1) or (Naga_101460g1) or (Naga_100035g28)

5. inositol polyphosphate multikinase (RXN-7184)
   D-myo-inositol (1,3,4,5)-tetrakisphosphate + ATP → ADP + H+ + D-myo-inositol 1,3,4,5,6-pentakisphosphate  (cytosol)
   Genes: Naga_100064g19

Genes: Naga_100174g1, Naga_101460g1, Naga_100035g28, Naga_100064g19, Naga_101081g2, Naga_100218g7